L-serine biosynthesis in Methanobacterium formicicum DSM 3637

Class: Amino-acid biosynthesis. Proteins placed by automatic annotation (unreviewed entries).

Sub-pathway: L-serine from 3-phospho-D-glycerate
Step 1 of 3: phosphoglycerate dehydrogenase (EC 1.1.1.95). Genes: A994_06905 (K2RBW4)
  (2R)-3-phosphoglycerate + NAD(+) = 3-phosphooxypyruvate + NADH + H(+) [RHEA:12641]

Not placed at a step:
Other members. Genes: A994_04865 (K2RD45)
